D-gluconate degradation in Mola mola

Class: Carbohydrate acid metabolism. Proteins placed by automatic annotation (unreviewed entries).

Member: gluconokinase (EC 2.7.1.12). Genes: ENSMMOG00000000089.1 (A0A3Q4A8H8)
  D-gluconate + ATP = 6-phospho-D-gluconate + ADP + H(+) [RHEA:19433]
